Pyridoxal 5'-phosphate salvage in Desulfoprunum benzoelyticum

Class: Cofactor metabolism. Proteins placed by automatic annotation (unreviewed entries).

Other members. Genes: HNQ81_002837 (A0A840UW78)
